Organism: Methylotenera mobilis JLW8. Proteins placed by automatic annotation (unreviewed entries).

Sub-pathway: IMP from 5-formamido-1-(5-phospho-D-ribosyl)imidazole-4-carboxamide
Step 1 of 1: IMP cyclohydrolase (EC 3.5.4.10); phosphoribosylaminoimidazolecarboxamide formyltransferase (EC 2.1.2.3). Genes: purH (Mmol_0403, C6WTJ1)
  IMP + H2O = 5-formamido-1-(5-phospho-D-ribosyl)imidazole-4-carboxamide [RHEA:18445]
  (6R)-10-formyltetrahydrofolate + 5-amino-1-(5-phospho-beta-D-ribosyl)imidazole-4-carboxamide = 5-formamido-1-(5-phospho-D-ribosyl)imidazole-4-carboxamide + (6S)-5,6,7,8-tetrahydrofolate [RHEA:22192]

Sub-pathway: N(1)-(5-phospho-D-ribosyl)glycinamide from 5-phospho-alpha-D-ribose 1-diphosphate
Step 1 of 2: amidophosphoribosyltransferase (EC 2.4.2.14). Genes: purF (Mmol_0986, C6WVE6)
  5-phospho-beta-D-ribosylamine + L-glutamate + diphosphate = 5-phospho-alpha-D-ribose 1-diphosphate + L-glutamine + H2O [RHEA:14905]
Step 2 of 2: phosphoribosylamine--glycine ligase (EC 6.3.4.13). Genes: purD (Mmol_0402, C6WTJ0)
  5-phospho-beta-D-ribosylamine + glycine + ATP = N(1)-(5-phospho-beta-D-ribosyl)glycinamide + ADP + phosphate + H(+) [RHEA:17453]

Sub-pathway: N(2)-formyl-N(1)-(5-phospho-D-ribosyl)glycinamide from N(1)-(5-phospho-D-ribosyl)glycinamide (formate route)
Step 1 of 1: phosphoribosylglycinamide formyltransferase 2 (EC 6.3.1.21). Genes: purT (Mmol_1281, C6WW88)
  N(1)-(5-phospho-beta-D-ribosyl)glycinamide + formate + ATP = N(2)-formyl-N(1)-(5-phospho-beta-D-ribosyl)glycinamide + ADP + phosphate + H(+) [RHEA:24829]

Sub-pathway: 5-amino-1-(5-phospho-D-ribosyl)imidazole from N(2)-formyl-N(1)-(5-phospho-D-ribosyl)glycinamide
Step 1 of 2: phosphoribosylformylglycinamidine synthase (EC 6.3.5.3). Genes: purL (Mmol_0667, C6WUH8)
  N(2)-formyl-N(1)-(5-phospho-beta-D-ribosyl)glycinamide + L-glutamine + ATP + H2O = 2-formamido-N(1)-(5-O-phospho-beta-D-ribosyl)acetamidine + L-glutamate + ADP + phosphate + H(+) [RHEA:17129]
Step 2 of 2: phosphoribosylformylglycinamidine cyclo-ligase (EC 6.3.3.1). Genes: purM (Mmol_2222, C6WT62)
  2-formamido-N(1)-(5-O-phospho-beta-D-ribosyl)acetamidine + ATP = 5-amino-1-(5-phospho-beta-D-ribosyl)imidazole + ADP + phosphate + H(+) [RHEA:23032]

Sub-pathway: 5-amino-1-(5-phospho-D-ribosyl)imidazole-4-carboxylate from 5-amino-1-(5-phospho-D-ribosyl)imidazole (N5-CAIR route)
Step 1 of 2: 5-(carboxyamino)imidazole ribonucleotide synthase (EC 6.3.4.18). Genes: purK (Mmol_0526, C6WU37)
  5-amino-1-(5-phospho-beta-D-ribosyl)imidazole + hydrogencarbonate + ATP = 5-carboxyamino-1-(5-phospho-D-ribosyl)imidazole + ADP + phosphate + 2 H(+) [RHEA:19317]
Step 2 of 2: 5-(carboxyamino)imidazole ribonucleotide mutase (EC 5.4.99.18). Genes: purE (Mmol_0525, C6WU36)
  5-carboxyamino-1-(5-phospho-D-ribosyl)imidazole + H(+) = 5-amino-1-(5-phospho-D-ribosyl)imidazole-4-carboxylate [RHEA:13193]

Sub-pathway: 5-amino-1-(5-phospho-D-ribosyl)imidazole-4-carboxamide from 5-amino-1-(5-phospho-D-ribosyl)imidazole-4-carboxylate
Step 1 of 2: phosphoribosylaminoimidazolesuccinocarboxamide synthase (EC 6.3.2.6). Genes: purC (Mmol_1976, C6WYG0)
  5-amino-1-(5-phospho-D-ribosyl)imidazole-4-carboxylate + L-aspartate + ATP = (2S)-2-[5-amino-1-(5-phospho-beta-D-ribosyl)imidazole-4-carboxamido]succinate + ADP + phosphate + 2 H(+) [RHEA:22628]
Step 2 of 2: adenylosuccinate lyase (EC 4.3.2.2). Genes: Mmol_0745 (C6WUQ6)
  (2S)-2-[5-amino-1-(5-phospho-beta-D-ribosyl)imidazole-4-carboxamido]succinate = 5-amino-1-(5-phospho-beta-D-ribosyl)imidazole-4-carboxamide + fumarate [RHEA:23920]
  N(6)-(1,2-dicarboxyethyl)-AMP = fumarate + AMP [RHEA:16853]

Sub-pathway: formate from 10-formyl-5,6,7,8-tetrahydrofolate
Step 1 of 1: formyltetrahydrofolate deformylase (EC 3.5.1.10). Genes: purU (Mmol_2278, C6WTN9)
  (6R)-10-formyltetrahydrofolate + H2O = (6S)-5,6,7,8-tetrahydrofolate + formate + H(+) [RHEA:19833]

Pathway: IMP biosynthesis via de novo pathway (purine metabolism) in Methylotenera mobilis JLW8.
